Pathway: Thiamine metabolism - Klebsiella grimontii
KEGG pathway kgr00730
Organism: Klebsiella grimontii (Prokaryotes > Bacteria > Enterobacteria > Klebsiella)
Projected from a reference pathway through KEGG orthologs, so not all of it need apply to this organism.
Class: Metabolism > Metabolism of cofactors and vitamins

## Thiamine biosynthesis, prokaryotes, AIR (+ DXP/tyrosine) => TMP/TPP (module M00127, complete in this genome)
1) Sulfur-carrier protein => Adenylyl-[sulfur-carrier protein]. Sulfur-carrier protein + ATP <=> Adenylyl-[sulfur-carrier protein] + Diphosphate (R07459, EC 2.7.7.73). Catalysed by sulfur carrier protein ThiS adenylyltransferase: JJJ10_26295.
2) Adenylyl-[sulfur-carrier protein] => Thiocarboxy-[sulfur-carrier protein]. [Enzyme]-S-sulfanylcysteine + Adenylyl-[sulfur-carrier protein] + Reduced acceptor <=> AMP + Thiocarboxy-[sulfur-carrier protein] + [Enzyme]-cysteine + Acceptor (R07461, EC 2.8.1.4). Catalysed by tRNA uracil 4-sulfurtransferase: thiI (JJJ10_21595).
3) New starting compound: L-Tyrosine => Iminoglycine. L-Tyrosine + S-Adenosyl-L-methionine + Reduced acceptor <=> Iminoglycine + 4-Cresol + 5'-Deoxyadenosine + L-Methionine + Acceptor (R10246, EC 4.1.99.19). Catalysed by 2-iminoacetate synthase: thiH (JJJ10_26310).
4) 1-Deoxy-D-xylulose 5-phosphate + Iminoglycine + Thiocarboxy-[sulfur-carrier protein] => 2-[(2R,5Z)-2-Carboxy-4-methylthiazol-5(2H)-ylidene]ethyl phosphate. 1-Deoxy-D-xylulose 5-phosphate + Iminoglycine + Thiocarboxy-[sulfur-carrier protein] <=> 2-[(2R,5Z)-2-Carboxy-4-methylthiazol-5(2H)-ylidene]ethyl phosphate + Sulfur-carrier protein + 2 H2O (R10247, EC 2.8.1.10). Catalysed by thiazole synthase: thiG (JJJ10_26305).
5) 2-[(2R,5Z)-2-Carboxy-4-methylthiazol-5(2H)-ylidene]ethyl phosphate => 2-(2-Carboxy-4-methylthiazol-5-yl)ethyl phosphate. Reaction R09977. No gene is listed for this step.
6) New starting compound: Aminoimidazole ribotide => 4-Amino-2-methyl-5-(phosphooxymethyl)pyrimidine. Aminoimidazole ribotide + S-Adenosyl-L-methionine <=> 4-Amino-2-methyl-5-(phosphooxymethyl)pyrimidine + 5'-Deoxyadenosine + L-Methionine + Formate + CO (R03472, EC 4.1.99.17). Catalysed by phosphomethylpyrimidine synthase: thiC (JJJ10_26285).
7) 4-Amino-2-methyl-5-(phosphooxymethyl)pyrimidine => 4-Amino-5-hydroxymethyl-2-methylpyrimidine diphosphate. ATP + 4-Amino-2-methyl-5-(phosphooxymethyl)pyrimidine <=> ADP + 4-Amino-5-hydroxymethyl-2-methylpyrimidine diphosphate (R04509, EC 2.7.4.7). Catalysed by hydroxymethylpyrimidine/phosphomethylpyrimidine kinase: thiD (JJJ10_08950).
8) 4-Amino-5-hydroxymethyl-2-methylpyrimidine diphosphate + 2-(2-Carboxy-4-methylthiazol-5-yl)ethyl phosphate => Thiamin monophosphate. 4-Amino-5-hydroxymethyl-2-methylpyrimidine diphosphate + 2-(2-Carboxy-4-methylthiazol-5-yl)ethyl phosphate <=> Thiamin monophosphate + Diphosphate + CO2 (R10712, EC 2.5.1.3). Catalysed by thiamine-phosphate pyrophosphorylase: thiE (JJJ10_26290).
9) Thiamin monophosphate => Thiamin diphosphate. ATP + Thiamin monophosphate <=> ADP + Thiamin diphosphate (R00617, EC 2.7.4.16). Catalysed by thiamine-monophosphate kinase: thiL (JJJ10_21625).

## Thiamine salvage pathway, HMP/HET => TMP (module M00899, complete in this genome)
1) 5-(2-Hydroxyethyl)-4-methylthiazole => 4-Methyl-5-(2-phosphooxyethyl)thiazole. ATP + 5-(2-Hydroxyethyl)-4-methylthiazole <=> ADP + 4-Methyl-5-(2-phosphooxyethyl)thiazole (R04448, EC 2.7.1.50). Catalysed by hydroxyethylthiazole kinase: thiM (JJJ10_08945).
2) New starting compound: 4-Amino-5-hydroxymethyl-2-methylpyrimidine => 4-Amino-2-methyl-5-(phosphooxymethyl)pyrimidine. ATP + 4-Amino-5-hydroxymethyl-2-methylpyrimidine <=> ADP + 4-Amino-2-methyl-5-(phosphooxymethyl)pyrimidine (R03471, EC 2.7.1.49). Catalysed by hydroxymethylpyrimidine/phosphomethylpyrimidine kinase: thiD.
3) 4-Amino-2-methyl-5-(phosphooxymethyl)pyrimidine => 4-Amino-5-hydroxymethyl-2-methylpyrimidine diphosphate. Reaction R04509 (thiD), as in step 7 of module M00127.
4) 4-Amino-5-hydroxymethyl-2-methylpyrimidine diphosphate + 4-Methyl-5-(2-phosphooxyethyl)thiazole => Thiamin monophosphate. 4-Amino-5-hydroxymethyl-2-methylpyrimidine diphosphate + 4-Methyl-5-(2-phosphooxyethyl)thiazole <=> Diphosphate + Thiamin monophosphate (R03223, EC 2.5.1.3). Catalysed by thiamine-phosphate pyrophosphorylase: thiE.

## Further reactions
- Thiamin monophosphate => Thiamine. Thiamin monophosphate + H2O <=> Thiamine + Orthophosphate (R02135, EC 3.1.3.1, 3.1.3.100). Catalysed by alkaline phosphatase: phoA (JJJ10_21830); ribosome biogenesis GTPase / thiamine phosphate phosphatase: rsgA (JJJ10_25390).
- Thiamin diphosphate => Thiamin monophosphate. Thiamin diphosphate + H2O <=> Thiamin monophosphate + Orthophosphate (R00615, EC 3.6.1.-). Catalysed by ribosome biogenesis GTPase / thiamine phosphate phosphatase: rsgA.
- Thiamin diphosphate => Thiamin triphosphate. Thiamin diphosphate + ADP <=> Thiamin triphosphate + AMP (R11319, EC 2.7.4.3). Catalysed by adenylate kinase: adk (JJJ10_21165).
- Thiamine => 4-Amino-5-hydroxymethyl-2-methylpyrimidine + 5-(2-Hydroxyethyl)-4-methylthiazole. Thiamine + H2O <=> 4-Amino-5-hydroxymethyl-2-methylpyrimidine + 5-(2-Hydroxyethyl)-4-methylthiazole + H+ (R02133, EC 3.5.99.2). Catalysed by thiaminase (transcriptional activator TenA): JJJ10_14095, JJJ10_14330.
- Thiamine => Thiamin monophosphate. ATP + Thiamine <=> ADP + Thiamin monophosphate (R02134, EC 2.7.1.89). Catalysed by thiamine kinase: thiK (JJJ10_17155).
- 4-Amino-5-aminomethyl-2-methylpyrimidine => 4-Amino-5-hydroxymethyl-2-methylpyrimidine. 4-Amino-5-aminomethyl-2-methylpyrimidine + H2O <=> 4-Amino-5-hydroxymethyl-2-methylpyrimidine + Ammonia (R09993, EC 3.5.99.2). Catalysed by thiaminase (transcriptional activator TenA): JJJ10_14095, JJJ10_14330.
- D-Glyceraldehyde 3-phosphate + Pyruvate => 1-Deoxy-D-xylulose 5-phosphate. Pyruvate + D-Glyceraldehyde 3-phosphate <=> 1-Deoxy-D-xylulose 5-phosphate + CO2 (R05636, EC 2.2.1.7). Catalysed by 1-deoxy-D-xylulose-5-phosphate synthase: dxs (JJJ10_21610).
- [Enzyme]-cysteine + L-Cysteine => [Enzyme]-S-sulfanylcysteine. [Enzyme]-cysteine + L-Cysteine <=> [Enzyme]-S-sulfanylcysteine + L-Alanine (R07460, EC 2.8.1.7). Catalysed by cysteine desulfurase: iscS (JJJ10_07190), nifS (JJJ10_09480).

## Modules complete in this genome
- Thiamine biosynthesis, prokaryotes, AIR (+ DXP/tyrosine) => TMP/TPP (M00127)
- Thiamine salvage pathway, HMP/HET => TMP (M00899)
